Taurine and hypotaurine metabolism - Streptomyces deccanensis
KEGG pathway sdec00430
Organism: Streptomyces deccanensis (Prokaryotes > Bacteria > Actinomycetota > Streptomyces)
Derived from the reference map by orthology, which does not show that the pathway is active here.
Class: Metabolism > Metabolism of other amino acids

[Phosphate acetyltransferase-acetate kinase pathway, acetyl-CoA => acetate (module M00579, complete in this genome)]
(1) Acetyl-CoA <=> Acetyl phosphate. Acetyl-CoA + Orthophosphate <=> CoA + Acetyl phosphate (R00230, EC 2.3.1.8). Catalysed by phosphate acetyltransferase: pta (L3078_31530).
(2) Acetyl phosphate <=> Acetate. ATP + Acetate <=> ADP + Acetyl phosphate (R00315, EC 2.7.2.1). Catalysed by acetate kinase: L3078_31525.

[Further reactions]
- L-Cysteate => Taurine. L-Cysteate <=> Taurine + CO2 (R01682, EC 4.1.1.15). Catalysed by glutamate decarboxylase: L3078_26565.
- 2-Oxoglutarate + Taurine => L-Glutamate + Sulfoacetaldehyde. Taurine + 2-Oxoglutarate <=> Sulfoacetaldehyde + L-Glutamate (R01684, EC 2.6.1.55). Catalysed by taurine---2-oxoglutarate transaminase: L3078_25745.
- L-Glutamate => 2-Oxoglutarate. L-Glutamate + NAD+ + H2O <=> 2-Oxoglutarate + Ammonia + NADH + H+ (R00243, EC 1.4.1.2). Catalysed by glutamate dehydrogenase: L3078_18290.
- Taurine => 5-L-Glutamyl-taurine. (5-L-Glutamyl)-peptide + Taurine <=> Peptide + 5-L-Glutamyl-taurine (R01687, EC 2.3.2.2). Catalysed by gamma-glutamyltranspeptidase / glutathione hydrolase: L3078_37395, ggt (L3078_37320).
- Taurine => Aminoacetaldehyde + Sulfite. Taurine + 2-Oxoglutarate + Oxygen <=> Sulfite + Aminoacetaldehyde + Succinate + CO2 (R05320, EC 1.14.11.17). Catalysed by taurine dioxygenase: L3078_01805.
- L-Alanine <=> Pyruvate. L-Alanine + NAD+ + H2O <=> Pyruvate + Ammonia + NADH + H+ (R00396, EC 1.4.1.1). Catalysed by alanine dehydrogenase: ald (L3078_10260).
- 3-Sulfino-L-alanine => Hypotaurine. 3-Sulfino-L-alanine <=> Hypotaurine + CO2 (R02466, EC 4.1.1.15). Catalysed by glutamate decarboxylase: L3078_26565.

[Modules complete in this genome]
- Phosphate acetyltransferase-acetate kinase pathway, acetyl-CoA => acetate (M00579)
